One subsystem of EMBL GEMs Microbacterium paludicola CC3, a genome-scale metabolic model of Microbacterium paludicola CC3: 85 reactions and 40 genes.
The model file names no subsystems; reactions are grouped by the subsystem or pathway that their identifiers have in BiGG, VMH, KEGG or MetaCyc, so a group may be only a fragment of its pathway.

reaction | equation | compartment | EC | gene rule | PMID
Adenosine deaminase | Adenosine + H+ + H2O → Inosine + Ammonium | cytosol | 3.5.4.4 | WP_071919213.1 or WP_084670456.1 | -
Purine-nucleoside phosphorylase (Inosine) | Inosine + Phosphate ⇌ Hypoxanthine + Alpha-D-Ribose 1-phosphate | cytosol | 2.4.2.15 | WP_023955510.1 | -
Hypoxanthine dehydrogenase | H2O + Hypoxanthine + NAD+ → H+ + NADH + Xanthine | cytosol | 1.17.1.4 | WP_071918734.1 | -
Purine-nucleoside phosphorylase (Xanthosine) | Phosphate + Xanthosine ⇌ Alpha-D-Ribose 1-phosphate + Xanthine | cytosol | 2.4.2.1 | WP_023955510.1 | -
Purine-nucleoside phosphorylase (Adenosine) | Adenosine + Phosphate ⇌ Adenine + Alpha-D-Ribose 1-phosphate | cytosol | 2.4.2.1 | WP_023955510.1 | -
Adenine deaminase | Adenine + H+ + H2O → Hypoxanthine + Ammonium | cytosol | 3.5.4.2 | WP_071919200.1 | -
Hypoxanthine phosphoribosyltransferase (Hypoxanthine) | Hypoxanthine + 5-Phospho-alpha-D-ribose 1-diphosphate → IMP + Diphosphate | cytosol | 2.4.2.8 | WP_023952935.1 | -
Purine-nucleoside phosphorylase (Deoxyinosine) | Deoxyinosine + Phosphate ⇌ 2-Deoxy-D-ribose 1-phosphate + Hypoxanthine | cytosol | 2.4.2.4 | WP_023955510.1 | -
Deoxyuridine phosphorylase | Deoxyuridine + Phosphate ⇌ 2-Deoxy-D-ribose 1-phosphate + Uracil | cytosol | 2.4.2.4 | - | -
Purine-nucleoside phosphorylase (Deoxyadenosine) | Deoxyadenosine + Phosphate ⇌ 2-Deoxy-D-ribose 1-phosphate + Adenine | cytosol | 2.4.2.1 | WP_023955510.1 | -
Purine-nucleoside phosphorylase (Deoxyguanosine) | Deoxyguanosine + Phosphate ⇌ 2-Deoxy-D-ribose 1-phosphate + Guanine | cytosol | 2.4.2.4 | WP_023955510.1 | -
Thymidine phosphorylase | Phosphate + Thymidine ⇌ 2-Deoxy-D-ribose 1-phosphate + Thymine | cytosol | 2.4.2.4 | WP_071919212.1 | -
Guanine phosphoribosyltransferase | Guanine + 5-Phospho-alpha-D-ribose 1-diphosphate → GMP + Diphosphate | cytosol | 2.4.2.8 | WP_023952935.1 or WP_023953175.1 | -
Guanylate kinase (GMP:ATP) | ATP + GMP ⇌ ADP + GDP | cytosol | 2.7.4.8 | WP_071918067.1 | -
Purine-nucleoside phosphorylase (Guanosine) | Guanosine + Phosphate ⇌ Guanine + Alpha-D-Ribose 1-phosphate | cytosol | 2.4.2.15 | WP_023955510.1 | -
Adenine phosphoribosyltransferase | Adenine + 5-Phospho-alpha-D-ribose 1-diphosphate → AMP + Diphosphate | cytosol | 2.4.2.8 | WP_023953175.1 | -
Uracil phosphoribosyltransferase | 5-Phospho-alpha-D-ribose 1-diphosphate + Uracil → Diphosphate + UMP | cytosol | 2.4.2.9 | WP_023950589.1 or WP_023952235.1 | -
UMP kinase | ATP + UMP ⇌ ADP + UDP | cytosol | 2.7.4.4 | WP_023950947.1 or WP_036305983.1 | -
Xanthine dehydrogenase | H2O + NAD+ + Xanthine → H+ + NADH + Urate | cytosol | 1.17.1.4 | WP_071918734.1 | -
Adenylate kinase | AMP + ATP ⇌ 2 ADP | cytosol | 2.7.4.3 | WP_023954070.1 | -
Adentylate kinase (GTP) | AMP + GTP ⇌ ADP + GDP | cytosol | 2.7.4.4 | WP_023954070.1 | -
Adenylate cyclase | ATP → CAMP + Diphosphate | cytosol | 4.6.1.1 | WP_023955674.1 | -
3',5'-cyclic-nucleotide phosphodiesterase | CAMP + H2O → AMP + H+ | cytosol | 3.1.4.53 | WP_071918003.1 | -
ATP amine hydrolysis (spontaneous) | ATP + H+ + H2O → ITP + Ammonium | cytosol | 3.5.4.18 | none (spontaneous) | -
Adentylate kinase (ITP) | AMP + ITP ⇌ ADP + IDP | cytosol | - | WP_023954070.1 | -
Nucleoside-triphosphatase (ITP) | H2O + ITP → H+ + IDP + Phosphate | cytosol | 3.6.1.5 | WP_064955658.1 | -
Nucleoside triphosphate pyrophosphorylase (itp) | H2O + ITP → H+ + IMP + Diphosphate | cytosol | 3.6.1.8 | WP_023951159.1 or WP_071918020.1 | -
Cytosine deaminase | Cytosine + H+ + H2O → Ammonium + Uracil | cytosol | 3.5.4.1 | WP_071917959.1 or WP_071918600.1 or WP_071919418.1 | -
Cytidine deaminase | Cytidine + H+ + H2O → Ammonium + Uridine | cytosol | 3.5.4.5 | WP_023955526.1 | -
Uridine kinase (GTP:Uridine) | GTP + Uridine → GDP + H+ + UMP | cytosol | 2.7.1.48 | - | -
Cytidylate kinase (CMP) | ATP + CMP ⇌ ADP + CDP | cytosol | 2.7.4.25 | WP_036305983.1 | -
Nucleoside-diphosphate kinase (ATP:CDP) | ATP + CDP ⇌ ADP + CTP | cytosol | 2.7.4.6 | WP_023950795.1 | -
Nucleoside-triphosphatase (CTP) | CTP + H2O → CDP + H+ + Phosphate | cytosol | 3.6.1.5 | WP_064955658.1 | -
Ribonucleoside-diphosphate reductase (CDP) | CDP + Reduced thioredoxin → DCDP + H2O + Oxidized thioredoxin | cytosol | 1.17.4.1 | WP_023950929.1 or (WP_023954600.1 and WP_071917969.1) | -
Cytidylate kinase (dCMP) | ATP + DCMP ⇌ ADP + DCDP | cytosol | 2.7.4.25 | WP_036305983.1 | -
Nucleoside-diphosphate kinase (ATP:dCDP) | ATP + DCDP ⇌ ADP + DCTP | cytosol | 2.7.4.6 | WP_023950795.1 | -
DCTP deaminase | DCTP + H+ + H2O → DUTP + Ammonium | cytosol | 3.5.4.13 | WP_023952839.1 | -
DUTP diphosphatase | DUTP + H2O → DUMP + H+ + Diphosphate | cytosol | 3.6.1.23 | WP_084670444.1 | -
Uridylate kinase (dUMP) | ATP + DUMP ⇌ ADP + DUDP | cytosol | 2.7.4.9 | WP_064955050.1 | -
Nucleoside-diphosphate kinase (ATP:dUDP) | ATP + DUDP ⇌ ADP + DUTP | cytosol | 2.7.4.6 | WP_023950795.1 | -
Nucleoside triphosphate pyrophosphorylase (dctp) | DCTP + H2O → DCMP + H+ + Diphosphate | cytosol | 3.6.1.65 | WP_023954899.1 or WP_071918020.1 or WP_071918294.1 | -
Nucleoside triphosphate pyrophosphorylase (ctp) | CTP + H2O → CMP + H+ + Diphosphate | cytosol | 3.6.1.8 | WP_023954899.1 or WP_071918020.1 or WP_071918294.1 | -
Ribonucleoside triphosphate reductase  CTP | CTP + Reduced thioredoxin → DCTP + H2O + Oxidized thioredoxin | cytosol | 1.17.4.2 | WP_071919157.1 | -
Deoxyadenosine deaminase | Deoxyadenosine + H+ + H2O → Deoxyinosine + Ammonium | cytosol | 3.5.4.4 | WP_084670456.1 | -
Deoxyuridine kinase (ATP:Deoxyuridine) | ATP + Deoxyuridine → ADP + DUMP + H+ | cytosol | 2.7.1.21 | WP_023955056.1 | -
GTP diphosphohydrolase | GTP + 2 H2O → GMP + 2 H+ + 2 Phosphate | cytosol | 3.6.1.5 | WP_023951241.1 | -
GTP amine hydrolysis (spontaneous) | GTP + H+ + H2O → Ammonium + XTP | cytosol | - | none (spontaneous) | -
Nucleoside triphosphate pyrophosphorylase (xtp) | H2O + XTP → H+ + Diphosphate + Xanthosine 5'-phosphate | cytosol | 3.6.1.66 | WP_023951159.1 | -
Guanylate cyclase | GTP → 3',5'-Cyclic GMP + Diphosphate | cytosol | 4.6.1.2 | WP_064955281.1 | -
3',5'-cyclic-nucleotide phosphodiesterase | 3',5'-Cyclic GMP + H2O → GMP + H+ | cytosol | 3.1.4.35 | WP_071918003.1 | -
Nucleoside-diphosphate kinase (ATP:GDP) | ATP + GDP ⇌ ADP + GTP | cytosol | 2.7.4.6 | WP_023950795.1 | -
Nucleoside-diphosphate kinase (ATP:UDP) | ATP + UDP ⇌ ADP + UTP | cytosol | 2.7.4.6 | WP_023950795.1 | -
Nucleoside triphosphate pyrophosphorylase (utp) | H2O + UTP → H+ + Diphosphate + UMP | cytosol | 3.6.1.8 | WP_071918020.1 | -
Ribonucleoside triphosphate reductase  UTP | Reduced thioredoxin + UTP → DUTP + H2O + Oxidized thioredoxin | cytosol | 1.17.4.2 | WP_071919157.1 | -
Ribonucleoside-triphosphate reductase (UTP) (flavodoxin) | UTP + Flavodoxin (reduced) - obsolete → DUTP + H2O + Flavodoxin (oxidized) - obsolete | cytosol | - | - | -
Nicotinate-nucleotide adenylyltransferase | ATP + H+ + Nicotinate D-ribonucleotide ⇌ Deamino-NAD+ + Diphosphate | cytosol | 2.7.7.18 | WP_023950780.1 | -
5'-nucleotidase (XMP) | H2O + Xanthosine 5'-phosphate → Phosphate + Xanthosine | periplasm | 3.1.3.5 | WP_071918581.1 | -
5'-nucleotidase (IMP) | H2O + IMP → Inosine + Phosphate | periplasm | 3.1.3.5 | WP_071918581.1 | -
5'-nucleotidase (UMP) | H2O + UMP → Phosphate + Uridine | periplasm | 3.1.3.5 | WP_071918581.1 | -
5'-nucleotidase (dCMP) | DCMP + H2O → Deoxycytidine + Phosphate | periplasm | 3.1.3.89 | WP_071918581.1 | -
5'-nucleotidase (CMP) | CMP + H2O → Cytidine + Phosphate | periplasm | 3.1.3.91 | WP_071918581.1 | -
5'-nucleotidase (dTMP) | DTMP + H2O → Phosphate + Thymidine | periplasm | 3.1.3.89 | WP_071918581.1 | -
5'-nucleotidase (dAMP) | DAMP + H2O → Deoxyadenosine + Phosphate | periplasm | 3.1.3.89 | WP_071918581.1 | -
5'-nucleotidase (AMP) | AMP + H2O → Adenosine + Phosphate | periplasm | 3.1.3.5 | WP_071918581.1 | -
5'-nucleotidase (dGMP) | DGMP + H2O → Deoxyguanosine + Phosphate | periplasm | 3.1.3.89 | WP_071918581.1 | -
5'-nucleotidase (GMP) | GMP + H2O → Guanosine + Phosphate | periplasm | 3.1.3.5 | WP_071918581.1 | -
Nucleoside-triphosphatase (GTP) | GTP + H2O → GDP + H+ + Phosphate | cytosol | 3.6.5.6 | WP_064955658.1 | -
Nucleoside triphosphate pyrophosphorylase (gtp) | GTP + H2O → GMP + H+ + Diphosphate | cytosol | 3.6.1.8 | WP_071918020.1 | -
Nucleoside triphosphate pyrophosphorylase (atp) | ATP + H2O → AMP + H+ + Diphosphate | cytosol | 3.6.1.8 | WP_071918020.1 | -
Nucleoside triphosphate tripolyhydrolase | GTP + H2O → Guanosine + Inorganic triphosphate | cytosol | - | WP_023951397.1 | -
Ribonucleoside-diphosphate reductase (ADP) | ADP + Reduced thioredoxin → DADP + H2O + Oxidized thioredoxin | cytosol | 1.17.4.1 | WP_023950929.1 | -
Deoxyadenylate kinase | ATP + DAMP ⇌ ADP + DADP | cytosol | 2.7.4.3 | WP_023953457.1 | -
Nucleoside-diphosphate kinase (ATP:dADP) | ATP + DADP ⇌ ADP + DATP | cytosol | 2.7.4.6 | WP_023950795.1 | -
Nucleoside triphosphate pyrophosphorylase (datp) | DATP + H2O → DAMP + H+ + Diphosphate | cytosol | 3.6.1.19 | WP_071918020.1 or WP_071918294.1 | -
Ribonucleoside-diphosphate reductase (GDP) | GDP + Reduced thioredoxin → DGDP + H2O + Oxidized thioredoxin | cytosol | 1.17.4.1 | WP_023950929.1 or (WP_023954600.1 and WP_071917969.1) | -
Deoxyguanylate kinase (dGMP:ATP) | ATP + DGMP ⇌ ADP + DGDP | cytosol | 2.7.4.8 | WP_071918067.1 | -
Nucleoside-diphosphate kinase (ATP:dGDP) | ATP + DGDP ⇌ ADP + DGTP | cytosol | 2.7.4.6 | WP_023950795.1 | -
Nucleoside triphosphate pyrophosphorylase (dgtp) | DGTP + H2O → DGMP + H+ + Diphosphate | cytosol | 3.6.1.19 | WP_071918020.1 | -
Nucleoside triphosphate tripolyhydrolase | DGTP + H2O → Deoxyguanosine + Inorganic triphosphate | cytosol | 3.1.5.1 | WP_023951397.1 | -
Ribonucleoside-diphosphate reductase (UDP) | Reduced thioredoxin + UDP → DUDP + H2O + Oxidized thioredoxin | cytosol | 1.17.4.1 | WP_023950929.1 | -
Ribonucleoside triphosphate reductase  ATP | ATP + Reduced thioredoxin → DATP + H2O + Oxidized thioredoxin | cytosol | 1.17.4.2 | WP_071919157.1 | -
Ribonucleoside triphosphate reductase  GTP | GTP + Reduced thioredoxin → DGTP + H2O + Oxidized thioredoxin | cytosol | 1.17.4.2 | WP_071919157.1 | -
DTMP kinase | ATP + DTMP ⇌ ADP + DTDP | cytosol | 2.7.4.9 | WP_064955050.1 | -
Nucleoside-diphosphate kinase (ATP:dTDP) | ATP + DTDP ⇌ ADP + DTTP | cytosol | 2.7.4.6 | WP_023950795.1 | -
Nucleoside triphosphate pyrophosphorylase (dttp) | DTTP + H2O → DTMP + H+ + Diphosphate | cytosol | 3.6.1.19 | WP_071918020.1 | -

Subsystem: Nucleotide Salvage Pathway